7-cyano-7-deazaguanine biosynthesis in Candidatus Methylospira mobilis

Class: Purine metabolism. Proteins placed by automatic annotation (unreviewed entries).

Member: 6-carboxytetrahydropterin synthase (EC 4.1.2.50). Genes: F6R98_05030 (A0A5Q0BE30)
  7,8-dihydroneopterin 3'-triphosphate + H2O = 6-carboxy-5,6,7,8-tetrahydropterin + triphosphate + acetaldehyde + 2 H(+) [RHEA:27966]
Member: 7-carboxy-7-deazaguanine synthase (EC 4.3.99.3). Genes: queE (F6R98_02340, A0A5Q0BHK5)
  6-carboxy-5,6,7,8-tetrahydropterin + H(+) = 7-carboxy-7-carbaguanine + NH4(+) [RHEA:27974]
Member: 7-cyano-7-deazaguanine synthase (EC 6.3.4.20). Genes: queC (F6R98_02345, A0A5Q0BTC7)
  7-carboxy-7-carbaguanine + NH4(+) + 2 ATP = 7-cyano-7-carbaguanine + 2 AMP + 2 diphosphate + 2 H(+) [RHEA:27982]
